Ligand: COL3A1
Organism: Ovis aries

Receptors in cell-cell communication lists:
1. ADGRG1: listed by ConnectomeDB2025; inferred from the human pair; PMID 21768377
2. DDR1: listed by ConnectomeDB2025; inferred from the human pair; PMID 9659900
3. DDR2: listed by ConnectomeDB2025; inferred from the human pair; PMID 9659900
4. ENSOARG00020031512: listed by ConnectomeDB2025; inferred from the human pair; PMID 16754721
5. ITGA1: listed by ConnectomeDB2025; inferred from the human pair; PMID 16043429
6. ITGA2: listed by ConnectomeDB2025; inferred from the human pair; PMID 14970208, 16043429, 33026975
7. ITGB1 (Integrin beta-1): listed by ConnectomeDB2025; inferred from the human pair; PMID 14970208
8. OSCAR: listed by ConnectomeDB2025; inferred from the human pair; PMID 21841309